One subsystem of EMBL GEMs Amycolatopsis mediterranei U32, a genome-scale metabolic model of Amycolatopsis mediterranei U32: 3 reactions and 2 genes.
The model file names no subsystems; reactions are grouped by the subsystem or pathway that their identifiers have in BiGG, VMH, KEGG or MetaCyc, so a group may be only a fragment of its pathway.

1. Ferredoxin NADPH linked hydrogenase
   2 H2 + NADP+ + Ferredoxin (oxidized form 4:2) <-> 3 H+ + NADPH + Ferredoxin (reduced form 4:2)  (cytosol)

2. NADH dehydrogenase
   3 H+ [cytosol] + NADH [cytosol] + Ubiquinone [cytosol] -> NAD+ [cytosol] + 2 H+ [extracellular space] + Ubiquinol [cytosol]
   Genes: YP_003766750.1

3. Succinate dehydrogenase cytochrome b
   FADH2 + Ubiquinone -> FAD + Ubiquinol  (cytosol)
   Genes: YP_003770464.1

Genes: YP_003766750.1, YP_003770464.1

Subsystem: Energy Metabolism